pyrimidine deoxyribonucleotides dephosphorylation

Organism: Daucus carota subsp. Sativus
Source: CarrotCyc enzyme list, placed on PMN pathways by enzyme name (computationally predicted pathway/genome database)

Identifier: PWY-7206
Pathway class: Metabolic Clusters; Pyrimidine Deoxyribonucleoside Degradation
Evidence in the reference record: experimental

Steps:
1. 5-hydroxy-CTP + H2O => 5-hydroxy-CMP + diphosphate + H+ (EC 3.6.1; RXN-14188)
   no enzyme is linked to this step in the database
2. dUTP + H2O => H+ + dUMP + diphosphate (EC 3.6.1.23, 3.6.1.9; DUTP-PYROP-RXN)
   enzyme: dUTP diphosphatase, encoded by DCAR_020361, DCAR_020970
3. dCTP + H2O => H+ + dCMP + diphosphate (EC 3.6.1.9, 3.6.1.12, 3.6.1.65; DCTP-PYROPHOSPHATASE-RXN)
   enzyme: dCTP pyrophosphohydrolase, encoded by DCAR_018629, DCAR_027475

Genes (4): DCAR_020361, DCAR_020970, DCAR_018629, DCAR_027475
